Organism: Homo sapiens
Evidence: text mining, prediction, high-throughput screens or automatic expansion of pathway diagrams; not curated as such by hand

Text-mined or predicted regulation:
Transcription factors without a cited paper, each regulates transcription of [this gene product]: STAT1 [PAZAR, DoRothEA confidence D]

Intercellular roles and location: cell surface, extracellular, plasma membrane, plasma membrane transmembrane, receptor, transmembrane

Target: OR52A1
Identifier: Q9UKL2
Protein name: Olfactory receptor 52A1